# Coenzyme metabolism > iron-sulfur cluster assembly machinery > plastidial SUF system > assembly phase > SUF-SE sulfur transfer complex > component SUF-E1

Organism: Beta vulgaris
Source: MapMan bin assignment (PLAZA 5.0)

Genes assigned to this bin (1):
- EL10Ac4g09787

Identifier: 7.11.1.1.2.2
Parent bin: Coenzyme metabolism > iron-sulfur cluster assembly machinery > plastidial SUF system > assembly phase > SUF-SE sulfur transfer complex
